Organism: Triticum aestivum
Source: MapMan bin assignment (PLAZA 5.0)

Genes assigned to this bin (9):
- LOC100415821 (fructose-bisphosphate aldolase, chloroplastic)
- LOC542930 (fructose-bisphosphate aldolase 3, chloroplastic)
- LOC123086572 (fructose-bisphosphate aldolase, chloroplastic)
- LOC123102769 (fructose-bisphosphate aldolase, chloroplastic)
- LOC123091418 (fructose-bisphosphate aldolase, chloroplastic)
- LOC123076846 (fructose-bisphosphate aldolase 1, chloroplastic)
- LOC123059824 (fructose-bisphosphate aldolase 1, chloroplastic)
- LOC123120002 (fructose-bisphosphate aldolase, chloroplastic)
- LOC123111000 (fructose-bisphosphate aldolase, chloroplastic)

MapMan bin: Carbohydrate metabolism > plastidial glycolysis > fructose-1,6-bisphosphate aldolase
Identifier: 3.12.2
Parent bin: Carbohydrate metabolism > plastidial glycolysis
